MapMan bin: Vesicle trafficking > endocytic trafficking
Species: Punica granatum
Database: MapMan bin assignment (PLAZA 5.0)
Identifier: 22.4
Parent bin: Vesicle trafficking
Child terms with annotated genes: Vesicle trafficking > endocytic trafficking > ESCRT-mediated sorting (39); Vesicle trafficking > endocytic trafficking > Retromer-mediated protein recycling (10); Vesicle trafficking > endocytic trafficking > ubiquitylated cargo adaptation (13); Vesicle trafficking > endocytic trafficking > endocytic recycling (4); Vesicle trafficking > endocytic trafficking > clathrin-independent machinery (1)

Vesicle trafficking > endocytic trafficking > ESCRT-mediated sorting (39):
- PGR044G1056
- PGR102G2722
- PGR102G1203
- PGR042G3109
- PGR146G0001
- PGR119G1953
- PGR044G1312
- PGR031G3708
- PGR119G0378
- PGR044G2259
- PGR042G2590
- PGR142G0196
- PGR142G4466
- PGR142G1001
- PGR031G1101
- PGR142G0567
- PGR142G3478
- PGR042G3105
- PGR044G0998
- PGR042G1913
- PGR102G0710
- PGR142G0129
- PGR042G1238
- PGR102G0404
- PGR031G1629
- PGR031G0024
- PGR142G0195
- PGR119G1018
- PGR102G2987
- PGR083G2187
- PGR031G2801
- PGR102G1485
- PGR102G1455
- PGR102G0865
- PGR142G1953
- PGR031G2279
- PGR031G2616
- PGR102G2430
- PGR142G3973

Vesicle trafficking > endocytic trafficking > Retromer-mediated protein recycling (10):
- PGR004G0851
- PGR004G2516
- PGR083G1126
- PGR083G2730
- PGR102G1098
- PGR102G2282
- PGR119G0571
- PGR119G0749
- PGR119G1982
- PGR142G2975

Vesicle trafficking > endocytic trafficking > ubiquitylated cargo adaptation (13):
- PGR004G0269
- PGR004G0959
- PGR004G2390
- PGR031G0205
- PGR031G2109
- PGR031G2136
- PGR042G3053
- PGR042G3075
- PGR044G0329
- PGR083G0583
- PGR102G0334
- PGR102G1971
- PGR102G2285

Vesicle trafficking > endocytic trafficking > endocytic recycling (4):
- PGR093G0003
- PGR004G1073
- PGR004G2851
- PGR031G3577

Vesicle trafficking > endocytic trafficking > clathrin-independent machinery (1):
- PGR042G2644
